4-aminobutanoate degradation in Balaeniceps rex

Class: Amino-acid degradation. Proteins placed by automatic annotation (unreviewed entries).

Member: succinate-semialdehyde dehydrogenase (NAD(+)) (EC 1.2.1.24); succinate-semialdehyde dehydrogenase [NAD(P)(+)] (EC 1.2.1.16). Genes: Aldh5a1 (BALREX_R02452, A0A7L2USB6)
  succinate semialdehyde + NAD(+) + H2O = succinate + NADH + 2 H(+) [RHEA:13217]
